MapMan bin: Protein biosynthesis > ribosome biogenesis > rRNA biosynthesis > post-transcriptional rRNA modification > pseudouridylation > H/ACA small nucleolar ribonucleoprotein (snoRNP) rRNA pseudouridylation complex > non-core component Nhp2/Naf1
Species: Petunia axillaris
Database: MapMan bin assignment (PLAZA 5.0)
Identifier: 17.1.1.2.2.1.4
Parent bin: Protein biosynthesis > ribosome biogenesis > rRNA biosynthesis > post-transcriptional rRNA modification > pseudouridylation > H/ACA small nucleolar ribonucleoprotein (snoRNP) rRNA pseudouridylation complex

Genes assigned to this bin (2):
- Peaxi162Scf00007g02845
- Peaxi162Scf00485g00032
